A KEGG organism pathway
Organism: Leucobacter rhizosphaerae (Prokaryotes > Bacteria > Actinomycetota > Leucobacter)
Derived from the reference map by orthology, which does not show that the pathway is active here.

Reactions:
* D-Arginine => D-Ornithine. D-Arginine + H2O <=> D-Ornithine + Urea (R02458, EC 3.5.3.10). Catalysed by guanidinobutyrase / D-arginase: speB (MUN76_06315), speB (MUN76_14015).
* L-Alanine <=> D-Alanine (R00401, EC 5.1.1.1). Catalysed by alanine racemase: alr (MUN76_05090).
* D-Alanine => D-Alanyl-D-alanine. ATP + 2 D-Alanine <=> ADP + Orthophosphate + D-Alanyl-D-alanine (R01150, EC 6.3.2.4). Catalysed by D-alanine-D-alanine ligase: MUN76_01725.
* D-Glutamine => D-Glutamate. D-Glutamine + H2O <=> D-Glutamate + Ammonia (R01579, EC 3.5.1.2). Catalysed by glutaminase: glsA (MUN76_05695); phosphoribosylformylglycinamidine synthase subunit PurQ / glutaminase: purQ (MUN76_06915).
* D-Glutamate => UDP-N-acetylmuramoyl-L-alanyl-D-glutamate. ATP + UDP-N-acetylmuramoyl-L-alanine + D-Glutamate <=> ADP + Orthophosphate + UDP-N-acetylmuramoyl-L-alanyl-D-glutamate (R02783, EC 6.3.2.9). Catalysed by UDP-N-acetylmuramoylalanine--D-glutamate ligase: murD (MUN76_03790).
* L-Glutamate <=> D-Glutamate (R00260, EC 5.1.1.3). Catalysed by glutamate racemase: murI (MUN76_01640).
* LL-2,6-Diaminoheptanedioate <=> meso-2,6-Diaminoheptanedioate (R02735, EC 5.1.1.7). Catalysed by diaminopimelate epimerase: dapF (MUN76_00585).
* meso-2,6-Diaminoheptanedioate => L-Lysine. meso-2,6-Diaminoheptanedioate <=> L-Lysine + CO2 (R00451, EC 4.1.1.20). Catalysed by diaminopimelate decarboxylase: lysA (MUN76_04255), MUN76_05835, lysA (MUN76_11195), lysA (MUN76_14685).

The pathway described above: D-Amino acid metabolism - Leucobacter rhizosphaerae
KEGG pathway lrp00470
Class: Metabolism > Metabolism of other amino acids
